Organism: Paenibacillus solani. Proteins placed by automatic annotation (unreviewed entries).

Sub-pathway: XMP from xanthine
Step 1 of 1: xanthine phosphoribosyltransferase (EC 2.4.2.22). Genes: xpt (AM231_23480, A0A0M1N419), xpt (AM231_15635, A0A0M1P7N9)
  XMP + diphosphate = xanthine + 5-phospho-alpha-D-ribose 1-diphosphate [RHEA:10800]

Pathway: XMP biosynthesis via salvage pathway (purine metabolism) in Paenibacillus solani.
